GDP-alpha-D-mannose biosynthesis in Thamnocephalis sphaerospora

Class: Nucleotide-sugar biosynthesis. Proteins placed by automatic annotation (unreviewed entries).

Sub-pathway: alpha-D-mannose 1-phosphate from D-fructose 6-phosphate
Step 1 of 2: mannose-6-phosphate isomerase (EC 5.3.1.8). Genes: THASP1DRAFT_12007 (A0A4P9XZ76)
  D-mannose 6-phosphate = D-fructose 6-phosphate [RHEA:12356]
Step 2 of 2: phosphomannomutase (EC 5.4.2.8). Genes: THASP1DRAFT_20175 (A0A4P9XIE2)
  alpha-D-mannose 1-phosphate = D-mannose 6-phosphate [RHEA:11140]

Sub-pathway: GDP-alpha-D-mannose from alpha-D-mannose 1-phosphate (GTP route)
Step 1 of 1: mannose-1-phosphate guanylyltransferase (EC 2.7.7.13). Genes: THASP1DRAFT_12886 (A0A4P9XVS3)
  alpha-D-mannose 1-phosphate + GTP + H(+) = GDP-alpha-D-mannose + diphosphate [RHEA:15229]
